Organism: Cicer arietinum

Inferred computationally, by protein orthology, from the curated rice pathway; names of forms and residue numbers follow that pathway's proteins.

Steps (the source gives no order):

Step 1. Expression of MPK5
Outputs: MPK5 (Ca_06390)
Location: nucleoplasm

Step 2. Expression of OsWRKY13
Outputs: Ca_04423
Location: nucleoplasm

Members (2): Ca_04423, Ca_06390

These steps make up the pathway: TF network involved in salinity response
Plant Reactome R-CAR-9766881

Parent pathway: Response to salinity